Organism: Punica granatum
Source: MapMan bin assignment (PLAZA 5.0)

Genes assigned to this bin (2):
- PGR031G1018
- PGR042G2577

MapMan bin: Cytoskeleton organisation > plastid movement > actin stability co-factor (PMIR)
Identifier: 20.5.5
Parent bin: Cytoskeleton organisation > plastid movement
